Tetrahydrofolate interconversion in Conidiobolus coronatus NRRL 28638

Class: One-carbon metabolism. Proteins placed by automatic annotation (unreviewed entries).

Member: glycine hydroxymethyltransferase (EC 2.1.2.1). Genes: CONCODRAFT_10901 (A0A137NWB7), CONCODRAFT_57301 (A0A137P979)
  (6R)-5,10-methylene-5,6,7,8-tetrahydrofolate + glycine + H2O = (6S)-5,6,7,8-tetrahydrofolate + L-serine [RHEA:15481]
Other members. Genes: CONCODRAFT_86923 (A0A137NXB5), CONCODRAFT_166923 (A0A137NYW7), CONCODRAFT_79343 (A0A137P318)
